Folate biosynthesis in unclassified Agathobaculum (metagenomic species pangenome msp_1128)
Subsystem of Gut microbiome atlas model msp_1128, a genome-scale metabolic model of unclassified Agathobaculum (metagenomic species pangenome msp_1128). It holds 3 reactions.
The model file names no subsystems; reactions are grouped by the subsystem or pathway that their identifiers have in BiGG, VMH, KEGG or MetaCyc, so a group may be only a fragment of its pathway.

reaction | equation | compartment | EC | gene rule | PMID
Tetrahydrofolate:L-glutamate gamma-ligase (ADP-forming) | ATP + L-Glutamate + Tetrahydrofolate → ADP + Phosphate + H+ + THF-L-glutamate | cytosol | 6.3.2.17 | - | -
7,8-dihydropteroate:L-glutamate ligase (ADP-forming) | ATP + L-Glutamate + Dihydropteroate → ADP + Phosphate + H+ + Dihydrofolate | cytosol | 6.3.2.12, 6.3.2.17 | - | -
2-Amino-4-hydroxy-6-(erythro-1,2,3-trihydroxypropyl) | 3 H2O + 7,8-Dihydroneopterin 3'-triphosphate → 3 Phosphate + 3 H+ + Dihydroneopterin | cytosol | 3.1.3.1 | - | -